MapMan bin: Cell cycle organisation > mitosis and meiosis > meiotic recombination > meiotic crossover > class I interference-sensitive crossover pathway
Species: Sorghum bicolor
Database: MapMan bin assignment (PLAZA 5.0)
Identifier: 13.3.5.5.1
Parent bin: Cell cycle organisation > mitosis and meiosis > meiotic recombination > meiotic crossover
Child terms with annotated genes: Cell cycle organisation > mitosis and meiosis > meiotic recombination > meiotic crossover > class I interference-sensitive crossover pathway > DNA helicase (RCK/MER3) (1); Cell cycle organisation > mitosis and meiosis > meiotic recombination > meiotic crossover > class I interference-sensitive crossover pathway > MSH4-MSH5 Holliday junction stabilizing heterodimer (2); Cell cycle organisation > mitosis and meiosis > meiotic recombination > meiotic crossover > class I interference-sensitive crossover pathway > transverse filament protein of synaptonemal complex (ZYP1/ZIP1) (3); Cell cycle organisation > mitosis and meiosis > meiotic recombination > meiotic crossover > class I interference-sensitive crossover pathway > SHOC1-PTD heterodimer (3); Cell cycle organisation > mitosis and meiosis > meiotic recombination > meiotic crossover > class I interference-sensitive crossover pathway > accessory protein (SPO22/ZIP4) (1); Cell cycle organisation > mitosis and meiosis > meiotic recombination > meiotic crossover > class I interference-sensitive crossover pathway > double Holliday junction resolving protein (MLH3) (1); Cell cycle organisation > mitosis and meiosis > meiotic recombination > meiotic crossover > class I interference-sensitive crossover pathway > pachytene checkpoint protein (PCH2/CRC1) (1); Cell cycle organisation > mitosis and meiosis > meiotic recombination > meiotic crossover > class I interference-sensitive crossover pathway > accessory protein (HEI10/ZIP3) (2); Cell cycle organisation > mitosis and meiosis > meiotic recombination > meiotic crossover > class I interference-sensitive crossover pathway > accessory protein (BVF1) (1)

Cell cycle organisation > mitosis and meiosis > meiotic recombination > meiotic crossover > class I interference-sensitive crossover pathway > DNA helicase (RCK/MER3) (1):
- LOC8072470 (ATP-dependent DNA helicase MER3 homolog)

Cell cycle organisation > mitosis and meiosis > meiotic recombination > meiotic crossover > class I interference-sensitive crossover pathway > MSH4-MSH5 Holliday junction stabilizing heterodimer (2):
LOC8067462, LOC8080688

Cell cycle organisation > mitosis and meiosis > meiotic recombination > meiotic crossover > class I interference-sensitive crossover pathway > transverse filament protein of synaptonemal complex (ZYP1/ZIP1) (3):
- LOC8075866 (synaptonemal complex protein ZEP1)
- Sobic.001G415800
- LOC110436384 (synaptonemal complex protein ZEP1-like)

Cell cycle organisation > mitosis and meiosis > meiotic recombination > meiotic crossover > class I interference-sensitive crossover pathway > SHOC1-PTD heterodimer (3):
- LOC8065305 (protein PARTING DANCERS)
- LOC8078888 (protein SHORTAGE IN CHIASMATA 1)
- LOC8070742 (protein PARTING DANCERS)

Cell cycle organisation > mitosis and meiosis > meiotic recombination > meiotic crossover > class I interference-sensitive crossover pathway > accessory protein (SPO22/ZIP4) (1):
LOC8062461

Cell cycle organisation > mitosis and meiosis > meiotic recombination > meiotic crossover > class I interference-sensitive crossover pathway > double Holliday junction resolving protein (MLH3) (1):
LOC8077226

Cell cycle organisation > mitosis and meiosis > meiotic recombination > meiotic crossover > class I interference-sensitive crossover pathway > pachytene checkpoint protein (PCH2/CRC1) (1):
LOC8058718

Cell cycle organisation > mitosis and meiosis > meiotic recombination > meiotic crossover > class I interference-sensitive crossover pathway > accessory protein (HEI10/ZIP3) (2):
Sobic.010G164300, LOC8073809

Cell cycle organisation > mitosis and meiosis > meiotic recombination > meiotic crossover > class I interference-sensitive crossover pathway > accessory protein (BVF1) (1):
LOC8075297
